Tetrahydrofolylpolyglutamate biosynthesis in Medicago truncatula

Class: Cofactor biosynthesis. Proteins placed by automatic annotation (unreviewed entries).

Member: tetrahydrofolate synthase (EC 6.3.2.17). Genes: MTR_3g069160 (G7J9Z3), MTR_5g081250 (G7K218), MTR_1g051385 (A0A072VJ87)
  (6S)-5,6,7,8-tetrahydrofolyl-(gamma-L-Glu)(n) + L-glutamate + ATP = (6S)-5,6,7,8-tetrahydrofolyl-(gamma-L-Glu)(n+1) + ADP + phosphate + H(+) [RHEA:10580]
